# Protein biosynthesis > mRNA quality control > NMD Nonsense-Mediated Decay > eRF1-eRF3 aberrant mRNA detection complex > component eRF1

Organism: Vaccinium macrocarpon
Source: MapMan bin assignment (PLAZA 5.0)

Genes assigned to this bin (2):
- vmacro04771
- vmacro21223

Identifier: 17.3.2.1.1
Parent bin: Protein biosynthesis > mRNA quality control > NMD Nonsense-Mediated Decay > eRF1-eRF3 aberrant mRNA detection complex
